EMBL GEMs Streptococcus macacae NCTC 11558: Inorganic Ion Transport and Metabolism
Organism: Streptococcus macacae NCTC 11558
20 reactions and 4 genes.
The model file names no subsystems; reactions are grouped by the subsystem or pathway that their identifiers have in BiGG, VMH, KEGG or MetaCyc, so a group may be only a fragment of its pathway.

1. Chloride transport out via proton antiport (2:1) (periplasm) (CLt3_2pp)
   H+ [cytosol] + 2 Chloride [periplasm] => 2 Chloride [cytosol] + H+ [periplasm]
   Genes: WP_003080067.1

2. Coprogen(Fe(III)) reductase (CPGNR3)
   2 Coprogen + Reduced riboflavin => 2 Coprogen unloaded (no Fe(III)) + 2 Fe2+ + 2 H+ + Riboflavin  (cytosol)

3. Coprogen unloaded secretion (CPGNUtpp)
   Coprogen unloaded (no Fe(III)) [cytosol] + H+ [periplasm] => H+ [cytosol] + Coprogen unloaded (no Fe(III)) [periplasm]

4. Coprogen unloaded secretion (extracellular) (CPGNUtex)
   Coprogen unloaded (no Fe(III)) [periplasm] + H+ [periplasm] => H+ [cytosol] + Coprogen unloaded (no Fe(III)) [extracellular space]

5. Iron (Fe+2) transport out via proton antiport (periplasm) (FE2t3pp)
   Fe2+ [cytosol] + H+ [periplasm] => H+ [cytosol] + Fe2+ [periplasm]

6. Ferroxidase (FEROpp), EC 1.16.3.1
   4 Fe2+ + 4 H+ + O2 => 4 Fe3+ + 2 H2O  (periplasm)

7. Fe-enterobactin transport via ABC system (periplasm) (FEENTERabcpp), EC 3.6.3.34
   ATP [cytosol] + H2O [cytosol] + Fe-enterobactin [periplasm] => ADP [cytosol] + Fe-enterobactin [cytosol] + H+ [cytosol] + Phosphate [cytosol]

8. Fe-enterobactin reduction (Fe(III)-unloading) (FEENTERR3)
   2 Fe-enterobactin + Reduced riboflavin => 2 Enterochelin + 2 Fe2+ + 2 H+ + Riboflavin  (cytosol)

9. Enterochelin transport (secretion periplasm) (FEENTERtex)
   Enterochelin [periplasm] + H+ [periplasm] => H+ [cytosol] + Enterochelin [extracellular space]

10. Potassium transport in via proton symport (periplasm) (Kt2pp)
   H+ [periplasm] + Potassium [periplasm] => H+ [cytosol] + Potassium [cytosol]
   Genes: WP_003079297.1

11. Magnesium (Mg+2) transport in/out via proton antiport (periplasm) (MG2t3_2pp)
   2 H+ [cytosol] + Magnesium [periplasm] <=> Magnesium [cytosol] + 2 H+ [periplasm]

12. Magnesium (Mg+2) ABC transporter (ubtake, periplasm) (MG2uabcpp), EC 3.6.3.2
   ATP [cytosol] + H2O [cytosol] + Magnesium [periplasm] => ADP [cytosol] + H+ [cytosol] + Magnesium [cytosol] + Phosphate [cytosol]
   Genes: WP_003079197.1

13. Manganese (Mn+2) transport out via proton antiport (periplasm) (MN2t3pp)
   Mn2+ [cytosol] + H+ [periplasm] => H+ [cytosol] + Mn2+ [periplasm]
   Genes: WP_003080387.1

14. Ammonia reversible transport (periplasm) (NH4tpp)
   Ammonium [periplasm] <=> Ammonium [cytosol]
   Genes: none (spontaneous)

15. O2 transport via diffusion (periplasm) (O2tpp)
   O2 [periplasm] <=> O2 [cytosol]
   Genes: none (spontaneous)

16. Zinc (Zn+2) transport out via proton antiport (periplasm) (ZN2t3pp)
   Zinc [cytosol] + H+ [periplasm] => H+ [cytosol] + Zinc [periplasm]
   Genes: WP_003080387.1

17. Cobalt (Co+2) transport out via proton antiport (periplasm) (COBALT2t3pp)
   Co2+ [cytosol] + H+ [periplasm] => H+ [cytosol] + Co2+ [periplasm]
   Genes: WP_003080387.1

18. Cobalt transport in via permease (no H+) (COBALT2tpp)
   Co2+ [periplasm] => Co2+ [cytosol]

19. Nickle (Ni+2) transport out via proton antiport (periplasm) (NI2t3pp)
   Nickel [cytosol] + H+ [periplasm] => H+ [cytosol] + Nickel [periplasm]
   Genes: WP_003080387.1

20. Nickel (+2) transport in via permease (no H+) (NI2tpp)
   Nickel [periplasm] => Nickel [cytosol]